Organism: Buchnera aphidicola (Brachycaudus cardui). Proteins placed by automatic annotation (unreviewed entries).

Sub-pathway: 7,8-diaminononanoate from 8-amino-7-oxononanoate (SAM route)
Step 1 of 1: adenosylmethionine--8-amino-7-oxononanoate transaminase (EC 2.6.1.62). Genes: bioA (D9V67_01485, A0A4D6XU50)
  (8S)-8-amino-7-oxononanoate + S-adenosyl-L-methionine = S-adenosyl-4-methylsulfanyl-2-oxobutanoate + (7R,8S)-7,8-diammoniononanoate [RHEA:16861]

Sub-pathway: biotin from 7,8-diaminononanoate
Step 1 of 2: dethiobiotin synthase (EC 6.3.3.3). Genes: bioD (D9V67_01475, A0A4D6Y1H1)
  (7R,8S)-7,8-diammoniononanoate + CO2 + ATP = (4R,5S)-dethiobiotin + ADP + phosphate + 3 H(+) [RHEA:15805]
Step 2 of 2: biotin synthase (EC 2.8.1.6). Genes: bioB (D9V67_01480, A0A4D6XX98)
  (4R,5S)-dethiobiotin + (sulfur carrier)-SH + 2 reduced [2Fe-2S]-[ferredoxin] + 2 S-adenosyl-L-methionine = (sulfur carrier)-H + biotin + 2 5'-deoxyadenosine + 2 L-methionine + 2 oxidized [2Fe-2S]-[ferredoxin] [RHEA:22060]

Not placed at a step:
Member: enoyl-[acyl-carrier-protein] reductase (NADH) (EC 1.3.1.9). Genes: D9V67_01355 (A0A4D6Y1D5)
  a 2,3-saturated acyl-[ACP] + NAD(+) = a (2E)-enoyl-[ACP] + NADH + H(+) [RHEA:10240]

Pathway: biotin biosynthesis (cofactor biosynthesis) in Buchnera aphidicola (Brachycaudus cardui).
